Chlorocyclohexane and chlorobenzene degradation - Parasedimentitalea marina
KEGG pathway sedi00361
Organism: Parasedimentitalea marina (Prokaryotes > Bacteria > Alphaproteobacteria > Parasedimentitalea)
Projected from a reference pathway through KEGG orthologs, so not all of it need apply to this organism.
Class: Metabolism > Xenobiotics biodegradation and metabolism

Reactions:
  1,3,4,6-Tetrachloro-1,4-cyclohexadiene => 2,4,5-Trichloro-2,5-cyclohexadiene-1-ol. 1,3,4,6-Tetrachloro-1,4-cyclohexadiene + H2O <=> 2,4,5-Trichloro-2,5-cyclohexadiene-1-ol + Hydrochloric acid (R05369, EC 3.8.1.5). Catalysed by haloalkane dehalogenase: EBB79_12975, EBB79_16760.
  2,4,5-Trichloro-2,5-cyclohexadiene-1-ol => 2,5-Dichloro-2,5-cyclohexadiene-1,4-diol. 2,4,5-Trichloro-2,5-cyclohexadiene-1-ol + H2O <=> 2,5-Dichloro-2,5-cyclohexadiene-1,4-diol + Hydrochloric acid (R05370, EC 3.8.1.5). Catalysed by haloalkane dehalogenase: EBB79_12975, EBB79_16760.
  Chloroacetic acid => Glycolate. Chloroacetic acid + H2O <=> Glycolate + Hydrochloric acid (R05287, EC 3.8.1.2). Catalysed by 2-haloacid dehalogenase: EBB79_02625.
  beta-1,2,3,4,5,6-Hexachlorocyclohexane => beta-2,3,4,5,6-Pentachlorocyclohexanol. beta-1,2,3,4,5,6-Hexachlorocyclohexane + H2O <=> beta-2,3,4,5,6-Pentachlorocyclohexanol + Hydrochloric acid (R07669, EC 3.8.1.5). Catalysed by haloalkane dehalogenase: EBB79_12975, EBB79_16760.
  beta-2,3,4,5,6-Pentachlorocyclohexanol => beta-2,3,5,6-Tetrachloro-1,4-cyclohexanediol. beta-2,3,4,5,6-Pentachlorocyclohexanol + H2O <=> beta-2,3,5,6-Tetrachloro-1,4-cyclohexanediol + Hydrochloric acid (R07670, EC 3.8.1.5). Catalysed by haloalkane dehalogenase: EBB79_12975, EBB79_16760.
